Paracrocinitomix mangrovi GM2_3_6_6

Carbohydrate-active enzymes of this genome, by CAZy family (locus or protein name [GenBank protein]).
Taxonomy ID: 2862509
Lineage: cellular organisms; Bacteria; Pseudomonadati; FCB group; Bacteroidota/Chlorobiota group; Bacteroidota; Flavobacteriia; Flavobacteriales; Crocinitomicaceae; Paracrocinitomix
Glycoside Hydrolases (GH) in 13 proteins; GlycosylTransferases (GT) in 50 proteins; Carbohydrate Esterases (CE) in 3 proteins; Carbohydrate-Binding Modules (CBM) in 6 proteins

GH3
  K6119_17445 [UKN01511.1]
  K6119_00220 [UKN01940.1]
GH16
  K6119_11950 [UKN00445.1]
  K6119_19035 [UKN01821.1]
GH18
  K6119_10170 [UKN00098.1]
GH23
  K6119_19125 [UKN01838.1]
GH23+CBM50+CBM50
  K6119_14485 [UKN00939.1]
GH25
  K6119_03955 [UKN02666.1]
GH73+CBM50
  K6119_18130 [UKN01644.1]
GH92
  K6119_00910 [UKN02074.1]
GH113
  K6119_00680 [UKN02029.1]
GH114
  K6119_04300 [UKN02735.1]
GH171
  K6119_05995 [UKN03062.1]
GT2
  K6119_13245 [UKN00696.1]
  K6119_03635 (fragment) [UKN03842.1]
  K6119_13115 [UKN00670.1]
  K6119_00705 [UKN02034.1]
  K6119_14415 [UKN00925.1]
  K6119_16915 [UKN03879.1]
  K6119_04985 [UKN02868.1]
  K6119_18530 [UKN01724.1]
  K6119_12795 [UKN00608.1]
  K6119_17710 [UKN01563.1]
  K6119_07225 [UKN03304.1]
  K6119_00945 [UKN02081.1]
  K6119_18810 [UKN01778.1]
  K6119_16010 [UKN01234.1]
  K6119_04665 [UKN02808.1]
  K6119_02885 [UKN02466.1]
  K6119_12160 [UKN00485.1]
  K6119_11720 [UKN00402.1]
GT4
  K6119_06060 [UKN03075.1]
  K6119_17765 [UKN01574.1]
  K6119_18150 [UKN01648.1]
  K6119_00215 (BshA) [UKN01939.1]
  K6119_18145 [UKN01647.1]
  K6119_14765 [UKN00995.1]
  K6119_16005 [UKN01233.1]
  K6119_04940 [UKN02859.1]
  K6119_05455 [UKN02960.1]
  K6119_17715 [UKN01564.1]
  K6119_07240 [UKN03307.1]
  K6119_18505 [UKN01719.1]
  K6119_16910 [UKN01409.1]
  K6119_01635 [UKN02218.1]
  K6119_00935 [UKN02079.1]
  K6119_07245 [UKN03308.1]
GT5
  K6119_12935 (fragment) [UKN00634.1]
GT9
  K6119_04685 (fragment) [UKN02812.1]
  K6119_13120 (fragment) [UKN00671.1]
  K6119_14400 [UKN00922.1]
GT19
  K6119_16505 (LpxB) [UKN01330.1]
GT28
  K6119_07440 (MurG) [UKN03347.1]
GT30
  K6119_07340 [UKN03327.1]
GT51
  K6119_08940 [UKN03637.1]
GT119
  K6119_13190 (RodA) [UKN00685.1]
  K6119_07445 [UKN03348.1]
GT121
  K6119_05295 [UKN02928.1]
  K6119_12870 [UKN03869.1]
  K6119_07230 [UKN03305.1]
GTnc
  K6119_03515 [UKN02579.1]
  K6119_16815 [UKN01390.1]
  K6119_17740 (fragment) [UKN01569.1]
CE4
  K6119_12100 [UKN00473.1]
CE11
  K6119_17625 [UKN01546.1]
CE14
  K6119_18225 (Bshb1) [UKN01663.1]
CBM50
  K6119_06090 [UKN03081.1]
CBM50+CBM50
  K6119_17390 [UKN01501.1]
CBM66
  K6119_18055 [UKN01629.1]
CBMnc
  K6119_17210 [UKN01466.1]